Polypeptide chain elongation in Nostoc edaphicum CCNP1411

Class: Protein biosynthesis. Proteins placed by automatic annotation (unreviewed entries).

Other members. Genes: efp (HUN01_22680, A0A7D7LDF5)
